Pathway: Purine metabolism - Roseomonas sp. FDAARGOS_362
KEGG pathway ros00230
Organism: Roseomonas sp. FDAARGOS_362 (Prokaryotes > Bacteria > Alphaproteobacteria > Roseomonas)
Genes are placed on KEGG's reference pathway by orthology. The organism may not use every step.
Class: Metabolism > Nucleotide metabolism

[De novo purine biosynthesis, PRPP + glutamine => IMP (module M00048, complete in this genome)]
Step 1: 5-Phospho-alpha-D-ribose 1-diphosphate + L-Glutamine => 5-Phosphoribosylamine. 5-Phosphoribosylamine + Diphosphate + L-Glutamate <=> L-Glutamine + 5-Phospho-alpha-D-ribose 1-diphosphate + H2O (R01072, EC 2.4.2.14). Catalysed by amidophosphoribosyltransferase: CTJ15_05685.
Step 2: 5-Phosphoribosylamine => 5'-Phosphoribosylglycinamide. ATP + 5-Phosphoribosylamine + Glycine <=> ADP + Orthophosphate + 5'-Phosphoribosylglycinamide (R04144, EC 6.3.4.13). Catalysed by phosphoribosylamine---glycine ligase: CTJ15_15905.
Step 3: 5'-Phosphoribosylglycinamide => 5'-Phosphoribosyl-N-formylglycinamide. 10-Formyltetrahydrofolate + 5'-Phosphoribosylglycinamide <=> Tetrahydrofolate + 5'-Phosphoribosyl-N-formylglycinamide (R04325, EC 2.1.2.2). Catalysed by phosphoribosylglycinamide formyltransferase 1: CTJ15_12765.
Step 4: 5'-Phosphoribosyl-N-formylglycinamide => 2-(Formamido)-N1-(5'-phosphoribosyl)acetamidine. ATP + 5'-Phosphoribosyl-N-formylglycinamide + L-Glutamine + H2O <=> ADP + Orthophosphate + 2-(Formamido)-N1-(5'-phosphoribosyl)acetamidine + L-Glutamate (R04463, EC 6.3.5.3). Catalysed by phosphoribosylformylglycinamidine synthase subunit PurS: CTJ15_22030; phosphoribosylformylglycinamidine synthase subunit PurQ / glutaminase: CTJ15_22020; phosphoribosylformylglycinamidine synthase subunit PurL: CTJ15_22000.
Step 5: 2-(Formamido)-N1-(5'-phosphoribosyl)acetamidine => Aminoimidazole ribotide. ATP + 2-(Formamido)-N1-(5'-phosphoribosyl)acetamidine <=> ADP + Orthophosphate + Aminoimidazole ribotide (R04208, EC 6.3.3.1). Catalysed by phosphoribosylformylglycinamidine cyclo-ligase: CTJ15_12760.
Step 6: Aminoimidazole ribotide => 5-Carboxyamino-1-(5-phospho-D-ribosyl)imidazole. ATP + Aminoimidazole ribotide + HCO3- <=> ADP + Orthophosphate + 5-Carboxyamino-1-(5-phospho-D-ribosyl)imidazole (R07404, EC 6.3.4.18). Catalysed by 5-(carboxyamino)imidazole ribonucleotide synthase: CTJ15_10920.
Step 7: 5-Carboxyamino-1-(5-phospho-D-ribosyl)imidazole <=> 1-(5-Phospho-D-ribosyl)-5-amino-4-imidazolecarboxylate (R07405, EC 5.4.99.18). Catalysed by 5-(carboxyamino)imidazole ribonucleotide mutase: purE (CTJ15_10915).
Step 8: 1-(5-Phospho-D-ribosyl)-5-amino-4-imidazolecarboxylate <=> 1-(5'-Phosphoribosyl)-5-amino-4-(N-succinocarboxamide)-imidazole. ATP + 1-(5-Phospho-D-ribosyl)-5-amino-4-imidazolecarboxylate + L-Aspartate <=> ADP + Orthophosphate + 1-(5'-Phosphoribosyl)-5-amino-4-(N-succinocarboxamide)-imidazole (R04591, EC 6.3.2.6). Catalysed by phosphoribosylaminoimidazole-succinocarboxamide synthase: CTJ15_22930, CTJ15_22035.
Step 9: 1-(5'-Phosphoribosyl)-5-amino-4-(N-succinocarboxamide)-imidazole <=> 1-(5'-Phosphoribosyl)-5-amino-4-imidazolecarboxamide. 1-(5'-Phosphoribosyl)-5-amino-4-(N-succinocarboxamide)-imidazole <=> Fumarate + 1-(5'-Phosphoribosyl)-5-amino-4-imidazolecarboxamide (R04559, EC 4.3.2.2). Catalysed by adenylosuccinate lyase: CTJ15_22050.
Step 10: 1-(5'-Phosphoribosyl)-5-amino-4-imidazolecarboxamide => 1-(5'-Phosphoribosyl)-5-formamido-4-imidazolecarboxamide. 10-Formyltetrahydrofolate + 1-(5'-Phosphoribosyl)-5-amino-4-imidazolecarboxamide <=> Tetrahydrofolate + 1-(5'-Phosphoribosyl)-5-formamido-4-imidazolecarboxamide (R04560, EC 2.1.2.3). Catalysed by phosphoribosylaminoimidazolecarboxamide formyltransferase / IMP cyclohydrolase: purH (CTJ15_20205).
Step 11: 1-(5'-Phosphoribosyl)-5-formamido-4-imidazolecarboxamide <=> IMP. IMP + H2O <=> 1-(5'-Phosphoribosyl)-5-formamido-4-imidazolecarboxamide (R01127, EC 3.5.4.10). Catalysed by phosphoribosylaminoimidazolecarboxamide formyltransferase / IMP cyclohydrolase: purH.

[Adenine ribonucleotide degradation, AMP => Urate (module M00958, complete in this genome)]
Step 1: AMP => IMP. Reaction R00181. No gene is listed for this step.
Step 2: IMP => Inosine. IMP + H2O <=> Inosine + Orthophosphate (R01126, EC 3.1.3.5). Catalysed by 5'-nucleotidase / UDP-sugar diphosphatase: CTJ15_18140.
Step 3: From the substrate of step 1: AMP => Adenosine. AMP + H2O <=> Adenosine + Orthophosphate (R00183, EC 3.1.3.5). Catalysed by 5'-nucleotidase / UDP-sugar diphosphatase: CTJ15_18140.
Step 4: Adenosine => Inosine. Adenosine + H2O <=> Inosine + Ammonia (R01560, EC 3.5.4.4). Catalysed by purine-nucleoside/S-methyl-5'-thioadenosine phosphorylase / adenosine deaminase: CTJ15_21940.
Step 5: Inosine <=> Hypoxanthine. Inosine + Orthophosphate <=> Hypoxanthine + alpha-D-Ribose 1-phosphate (R01863, EC 2.4.2.1). Catalysed by purine-nucleoside/S-methyl-5'-thioadenosine phosphorylase / adenosine deaminase: CTJ15_21940.
Step 6: Hypoxanthine => Xanthine. Hypoxanthine + NAD+ + H2O <=> Xanthine + NADH + H+ (R01768, EC 1.17.1.4). Catalysed by xanthine dehydrogenase YagR molybdenum-binding subunit: CTJ15_18355, CTJ15_15230; xanthine dehydrogenase YagS FAD-binding subunit: CTJ15_18350, CTJ15_15225; xanthine dehydrogenase small subunit: CTJ15_20435; xanthine dehydrogenase large subunit: xdhB (CTJ15_20430); xanthine dehydrogenase YagT iron-sulfur-binding subunit: CTJ15_18345, CTJ15_15220.
Step 7: Xanthine => Urate. Xanthine + NAD+ + H2O <=> Urate + NADH + H+ (R02103, EC 1.17.1.4). Catalysed by xanthine dehydrogenase YagR molybdenum-binding subunit: CTJ15_18355, CTJ15_15230; xanthine dehydrogenase YagS FAD-binding subunit: CTJ15_18350, CTJ15_15225; xanthine dehydrogenase small subunit: CTJ15_20435; xanthine dehydrogenase large subunit: xdhB; xanthine dehydrogenase YagT iron-sulfur-binding subunit: CTJ15_18345, CTJ15_15220.

[Guanine ribonucleotide biosynthesis, IMP => GDP,GTP (module M00050, complete in this genome)]
Step 1: IMP => Xanthosine 5'-phosphate. IMP + NAD+ + H2O <=> Xanthosine 5'-phosphate + NADH + H+ (R01130, EC 1.1.1.205). Catalysed by IMP dehydrogenase: CTJ15_08015.
Step 2: Xanthosine 5'-phosphate => GMP. ATP + Xanthosine 5'-phosphate + Ammonia <=> AMP + Diphosphate + GMP (R01230, EC 6.3.5.2). Catalysed by GMP synthase (glutamine-hydrolysing): CTJ15_08030. Alternatively: ATP + Xanthosine 5'-phosphate + L-Glutamine + H2O <=> AMP + Diphosphate + GMP + L-Glutamate (R01231, EC 6.3.5.2). Catalysed by GMP synthase (glutamine-hydrolysing): CTJ15_08030.
Step 3: GMP <=> GDP. ATP + GMP <=> ADP + GDP (R00332, EC 2.7.4.8). Catalysed by guanylate kinase: CTJ15_06010.
Step 4: GDP <=> GTP. ATP + GDP <=> ADP + GTP (R00330, EC 2.7.4.6). Catalysed by nucleoside-diphosphate kinase: CTJ15_12775.

[Adenine ribonucleotide biosynthesis, IMP => ADP,ATP (module M00049, complete in this genome)]
Step 1: IMP => N6-(1,2-Dicarboxyethyl)-AMP. GTP + IMP + L-Aspartate <=> GDP + Orthophosphate + N6-(1,2-Dicarboxyethyl)-AMP (R01135, EC 6.3.4.4). Catalysed by adenylosuccinate synthase: CTJ15_06660.
Step 2: N6-(1,2-Dicarboxyethyl)-AMP => AMP. N6-(1,2-Dicarboxyethyl)-AMP <=> Fumarate + AMP (R01083, EC 4.3.2.2). Catalysed by adenylosuccinate lyase: CTJ15_22050.
Step 3: AMP <=> ADP. ATP + AMP <=> 2 ADP (R00127, EC 2.7.4.3). Catalysed by adenylate kinase: CTJ15_22700.
Step 4: ADP <=> ATP. ATP + NDP <=> ADP + Nucleoside triphosphate (R00331, EC 2.7.4.6). Catalysed by nucleoside-diphosphate kinase: CTJ15_12775.

[Deoxyribonucleotide biosynthesis, ADP/GDP/CDP/UDP => dATP/dGTP/dCTP/dUTP (module M00053, complete in this genome)]
Step 1: ADP => dADP. dADP + Thioredoxin disulfide + H2O <=> Thioredoxin + ADP (R02017, EC 1.17.4.1). Catalysed by ribonucleoside-diphosphate reductase alpha chain: CTJ15_08075, CTJ15_11950; ribonucleoside-diphosphate reductase beta chain: CTJ15_08080.
Step 2: dADP <=> dATP. ATP + dADP <=> ADP + dATP (R01137, EC 2.7.4.6). Catalysed by nucleoside-diphosphate kinase: CTJ15_12775.
Step 3: New starting compound: GDP => dGDP. dGDP + Thioredoxin disulfide + H2O <=> GDP + Thioredoxin (R02019, EC 1.17.4.1). Catalysed by ribonucleoside-diphosphate reductase alpha chain: CTJ15_08075, CTJ15_11950; ribonucleoside-diphosphate reductase beta chain: CTJ15_08080.
Step 4: dGDP <=> dGTP. ATP + dGDP <=> ADP + dGTP (R01857, EC 2.7.4.6). Catalysed by nucleoside-diphosphate kinase: CTJ15_12775.
Step 5: New starting compound: CDP => dCDP. dCDP + Thioredoxin disulfide + H2O <=> Thioredoxin + CDP (R02024, EC 1.17.4.1). Catalysed by ribonucleoside-diphosphate reductase alpha chain: CTJ15_08075, CTJ15_11950; ribonucleoside-diphosphate reductase beta chain: CTJ15_08080.
Step 6: dCDP => dCTP. ATP + dCDP <=> ADP + dCTP (R02326, EC 2.7.4.6). Catalysed by nucleoside-diphosphate kinase: CTJ15_12775.
Step 7: New starting compound: UDP => dUDP. dUDP + Thioredoxin disulfide + H2O <=> Thioredoxin + UDP (R02018, EC 1.17.4.1). Catalysed by ribonucleoside-diphosphate reductase alpha chain: CTJ15_08075, CTJ15_11950; ribonucleoside-diphosphate reductase beta chain: CTJ15_08080.
Step 8: dUDP => dUTP. ATP + dUDP <=> ADP + dUTP (R02331, EC 2.7.4.6). Catalysed by nucleoside-diphosphate kinase: CTJ15_12775.

[Guanine ribonucleotide degradation, GMP => Urate (module M00959, complete in this genome)]
Step 1: GMP => Guanosine. GMP + H2O <=> Guanosine + Orthophosphate (R01227, EC 3.1.3.5). Catalysed by 5'-nucleotidase / UDP-sugar diphosphatase: CTJ15_18140.
Step 2: Guanosine <=> Guanine. Guanosine + Orthophosphate <=> Guanine + alpha-D-Ribose 1-phosphate (R02147, EC 2.4.2.1). Catalysed by purine-nucleoside/S-methyl-5'-thioadenosine phosphorylase / adenosine deaminase: CTJ15_21940.
Step 3: Guanine => Xanthine. Guanine + H2O <=> Xanthine + Ammonia (R01676, EC 3.5.4.3). Catalysed by guanine deaminase: CTJ15_12095.
Step 4: Xanthine => Urate. Reaction R02103 (CTJ15_18355, CTJ15_15230, CTJ15_18350, CTJ15_15225, CTJ15_20435, xdhB, CTJ15_18345, CTJ15_15220), as in step 7 of module M00958.

[Purine degradation, xanthine => urea (module M00546, partly present)]
Step 1: Xanthine => Urate. Reaction R02103 (CTJ15_18355, CTJ15_15230, CTJ15_18350, CTJ15_15225, CTJ15_20435, xdhB, CTJ15_18345, CTJ15_15220), as in step 7 of module M00958.
Step 2: Urate => 5-Hydroxyisourate. Urate + NADH + H+ + Oxygen <=> 5-Hydroxyisourate + NAD+ + H2O (R09514, EC 1.14.13.113). Catalysed by FAD-dependent urate hydroxylase: CTJ15_23385, CTJ15_19325, CTJ15_15935.
Step 3: 5-Hydroxyisourate => 5-Hydroxy-2-oxo-4-ureido-2,5-dihydro-1H-imidazole-5-carboxylate. 5-Hydroxyisourate + H2O <=> 5-Hydroxy-2-oxo-4-ureido-2,5-dihydro-1H-imidazole-5-carboxylate (R06601, EC 3.5.2.17). Catalysed by 5-hydroxyisourate hydrolase: uraH (CTJ15_23390).
Step 4: 5-Hydroxy-2-oxo-4-ureido-2,5-dihydro-1H-imidazole-5-carboxylate => (S)-Allantoin. Reaction R06604. No gene is listed for this step.
Step 5: (S)-Allantoin <=> Allantoate. (S)-Allantoin + H2O <=> Allantoate (R02425, EC 3.5.2.5). Catalysed by allantoinase: CTJ15_11215; allantoinase: CTJ15_06245.
Step 6: Allantoate <=> Urea. Reaction R02422. No gene is listed for this step.

[Further reactions]
D-Ribose 5-phosphate => 5-Phospho-alpha-D-ribose 1-diphosphate. ATP + D-Ribose 5-phosphate <=> AMP + 5-Phospho-alpha-D-ribose 1-diphosphate (R01049, EC 2.7.6.1). Catalysed by ribose-phosphate pyrophosphokinase: CTJ15_22160.
1-(5'-Phosphoribosyl)-5-amino-4-imidazolecarboxamide <=> 5-Amino-4-imidazolecarboxyamide. 1-(5'-Phosphoribosyl)-5-amino-4-imidazolecarboxamide + Diphosphate <=> 5-Amino-4-imidazolecarboxyamide + 5-Phospho-alpha-D-ribose 1-diphosphate (R04378, EC 2.4.2.7). Catalysed by adenine phosphoribosyltransferase: CTJ15_12975.
AMP => Adenine. AMP + H2O <=> Adenine + D-Ribose 5-phosphate (R00182, EC 3.2.2.4). Catalysed by AMP nucleosidase: CTJ15_12785.
Adenine => Hypoxanthine. Adenine + H2O <=> Hypoxanthine + Ammonia (R01244, EC 3.5.4.2). Catalysed by adenine deaminase: ade (CTJ15_20280), CTJ15_10030, CTJ15_08130.
dAMP <=> dADP. ATP + dAMP <=> ADP + dADP (R01547, EC 2.7.4.3). Catalysed by adenylate kinase: CTJ15_22700.
dAMP <=> Deoxyadenosine. dAMP + H2O <=> Deoxyadenosine + Orthophosphate (R02088, EC 3.1.3.5). Catalysed by 5'-nucleotidase / UDP-sugar diphosphatase: CTJ15_18140.
AMP <=> Adenine. AMP + Diphosphate <=> Adenine + 5-Phospho-alpha-D-ribose 1-diphosphate (R00190, EC 2.4.2.7). Catalysed by adenine phosphoribosyltransferase: CTJ15_12975.
Adenosine <=> Adenine. Adenosine + Orthophosphate <=> Adenine + alpha-D-Ribose 1-phosphate (R01561, EC 2.4.2.1). Catalysed by purine-nucleoside/S-methyl-5'-thioadenosine phosphorylase / adenosine deaminase: CTJ15_21940.
Xanthine => Xanthosine 5'-phosphate. Xanthosine 5'-phosphate + Diphosphate <=> Xanthine + 5-Phospho-alpha-D-ribose 1-diphosphate (R02142, EC 2.4.2.22). Catalysed by xanthine phosphoribosyltransferase: CTJ15_09210.
Xanthosine 5'-phosphate => Xanthosine. Xanthosine 5'-phosphate + H2O <=> Xanthosine + Orthophosphate (R02719, EC 3.1.3.5). Catalysed by 5'-nucleotidase / UDP-sugar diphosphatase: CTJ15_18140.
(S)-Allantoin <=> (R)(-)-Allantoin (R03925, EC 5.1.99.3). Catalysed by allantoin racemase: CTJ15_19020, CTJ15_23360.
Allantoate => (S)-Ureidoglycine. Allantoate + H2O <=> (S)-Ureidoglycine + Ammonia + CO2 (R02423, EC 3.5.3.9). Catalysed by allantoate deiminase: CTJ15_00070.
Urea => HCO3- + Ammonia. Urea + 2 H2O <=> HCO3- + 2 Ammonia (R13420, EC 3.5.1.5). Catalysed by urease subunit alpha: ureC (CTJ15_14865); urease subunit beta: CTJ15_14870; urease subunit gamma: CTJ15_14875.
ATP => AMP. ATP + H2O <=> AMP + Diphosphate (R00087, EC 3.6.1.9). Catalysed by nucleoside triphosphate diphosphatase: CTJ15_08955.
3',5'-Cyclic AMP => AMP. 3',5'-Cyclic AMP + H2O <=> AMP (R00191, EC 3.1.4.53). Catalysed by 3',5'-cyclic-AMP phosphodiesterase: CTJ15_01555.
Guanine => GMP. GMP + Diphosphate <=> Guanine + 5-Phospho-alpha-D-ribose 1-diphosphate (R01229, EC 2.4.2.22). Catalysed by xanthine phosphoribosyltransferase: CTJ15_09210.
dGTP => dGMP. dGTP + H2O <=> dGMP + Diphosphate (R01855, EC 3.6.1.-). Catalysed by XTP/dITP diphosphohydrolase: CTJ15_15850.
dGMP <=> Deoxyguanosine. dGMP + H2O <=> Deoxyguanosine + Orthophosphate (R01968, EC 3.1.3.5). Catalysed by 5'-nucleotidase / UDP-sugar diphosphatase: CTJ15_18140.
dGMP <=> dGDP. ATP + dGMP <=> ADP + dGDP (R02090, EC 2.7.4.8). Catalysed by guanylate kinase: CTJ15_06010.
N6-Succino-2-amino-2'-deoxyadenylate => dZMP. N6-Succino-2-amino-2'-deoxyadenylate <=> dZMP + Fumarate (R12851, EC 4.3.2.2). Catalysed by adenylosuccinate lyase: CTJ15_22050.
dZMP => dZDP. dZMP + ATP <=> dZDP + ADP (R12852, EC 2.7.4.8). Catalysed by guanylate kinase: CTJ15_06010.
dZDP => dZTP. dZDP + ATP <=> dZTP + ADP (R12853, EC 2.7.4.6). Catalysed by nucleoside-diphosphate kinase: CTJ15_12775.
dGTP => Deoxyguanosine. dGTP + H2O <=> Deoxyguanosine + Triphosphate (R01856, EC 3.1.5.1). Catalysed by dGTPase: CTJ15_09080, CTJ15_13245.
GTP => GMP. GTP + H2O <=> GMP + Diphosphate (R00426, EC 3.6.1.9). Catalysed by nucleoside triphosphate diphosphatase: CTJ15_08955.
GTP => Guanosine 3'-diphosphate 5'-triphosphate. ATP + GTP <=> AMP + Guanosine 3'-diphosphate 5'-triphosphate (R00429, EC 2.7.6.5). Catalysed by GTP diphosphokinase / guanosine-3',5'-bis(diphosphate) 3'-diphosphatase: CTJ15_08530.
Guanosine 3'-diphosphate 5'-triphosphate <=> Guanosine 3',5'-bis(diphosphate). Guanosine 3'-diphosphate 5'-triphosphate + H2O <=> Guanosine 3',5'-bis(diphosphate) + Orthophosphate (R03409, EC 3.6.1.11, 3.6.1.40). Catalysed by exopolyphosphatase / guanosine-5'-triphosphate,3'-diphosphate pyrophosphatase: CTJ15_12730, CTJ15_08005.
Guanosine 3',5'-bis(diphosphate) <=> GDP. Guanosine 3',5'-bis(diphosphate) + H2O <=> GDP + Diphosphate (R00336, EC 3.1.7.2). Catalysed by GTP diphosphokinase / guanosine-3',5'-bis(diphosphate) 3'-diphosphatase: CTJ15_08530.
IDP <=> ITP. ATP + IDP <=> ADP + ITP (R00722, EC 2.7.4.6). Catalysed by nucleoside-diphosphate kinase: CTJ15_12775.
ITP => IMP. ITP + H2O <=> IMP + Diphosphate (R00720, EC 3.6.1.66). Catalysed by XTP/dITP diphosphohydrolase: CTJ15_15850; nucleoside triphosphate diphosphatase: CTJ15_08955.
XTP => Xanthosine 5'-phosphate. XTP + H2O <=> Xanthosine 5'-phosphate + Diphosphate (R02720, EC 3.6.1.66). Catalysed by XTP/dITP diphosphohydrolase: CTJ15_15850.
dIDP <=> dITP. ATP + dIDP <=> ADP + dITP (R03530, EC 2.7.4.6). Catalysed by nucleoside-diphosphate kinase: CTJ15_12775.
dITP => 2'-Deoxyinosine 5'-phosphate. dITP + H2O <=> 2'-Deoxyinosine 5'-phosphate + Diphosphate (R03531, EC 3.6.1.66). Catalysed by XTP/dITP diphosphohydrolase: CTJ15_15850.
2',3'-Cyclic AMP => 3'-AMP. 2',3'-Cyclic AMP + H2O <=> 3'-AMP (R03537, EC 3.1.4.16). Catalysed by 2',3'-cyclic-nucleotide 2'-phosphodiesterase / 3'-nucleotidase: CTJ15_20830; 2',3'-cyclic-nucleotide 2'-phosphodiesterase: CTJ15_06525.
3'-AMP => Adenosine. 3'-AMP + H2O <=> Adenosine + Orthophosphate (R01562, EC 3.1.3.6). Catalysed by 2',3'-cyclic-nucleotide 2'-phosphodiesterase / 3'-nucleotidase: CTJ15_20830.
2',3'-Cyclic GMP => Guanosine 3'-phosphate. 2',3'-Cyclic GMP + H2O <=> Guanosine 3'-phosphate (R05135, EC 3.1.4.16). Catalysed by 2',3'-cyclic-nucleotide 2'-phosphodiesterase / 3'-nucleotidase: CTJ15_20830; 2',3'-cyclic-nucleotide 2'-phosphodiesterase: CTJ15_06525.
Guanosine 3'-phosphate => Guanosine. Guanosine 3'-phosphate + H2O <=> Guanosine + Orthophosphate (R02148, EC 3.1.3.6). Catalysed by 2',3'-cyclic-nucleotide 2'-phosphodiesterase / 3'-nucleotidase: CTJ15_20830.

[Modules complete in this genome]
De novo purine biosynthesis, PRPP + glutamine => IMP (M00048)
Adenine ribonucleotide biosynthesis, IMP => ADP,ATP (M00049)
Guanine ribonucleotide biosynthesis, IMP => GDP,GTP (M00050)
Deoxyribonucleotide biosynthesis, ADP/GDP/CDP/UDP => dATP/dGTP/dCTP/dUTP (M00053)
PRPP biosynthesis, ribose-5P => PRPP (M00005)
Guanine ribonucleotide degradation, GMP => Urate (M00959)
Adenine ribonucleotide degradation, AMP => Urate (M00958)
